Organism: Bacteroides oleiciplenus YIT 12058
Category: Metabolite Pathway / Metabolic
Propagated by homology from SMP0000845

Description
D-allose can be used as source of carbon for E.coli. D-allose is imported into E.coli by D-allose ABC transporter without phosphorylation. Allose-6-phosphate isomerase and allulose-6-phosphate 3-epimerase catalyze the remaining reactions resulting in D-allulose 6 phosphate and Beta-D-fructofuranose 6-phosphate respectively. Once Beta D fructofuranose 6-phosphate is synthesized, it can be used in the glycolysis and pyruvatedehydrogenase pathway.

Compounds and other labels in the diagram
ABC Transporter; Adenosine diphosphate; Adenosine triphosphate; aldehydo-D-allose 6-phosphate; D-allopyranose; D-allulose 6-phosphate; Hydrogen Ion; Phosphate; Protein; Water; β-D-fructofuranose 6-phosphate

Pathway: D-Allulose Degradation (SMP0344079)